Organism: Mus musculus (translated from human by orthology)
Evidence: text mining, prediction, high-throughput screens or automatic expansion of pathway diagrams; not curated as such by hand

Text-mined or predicted regulation:
- Transcription factors without a cited paper, each regulates transcription of [this gene product]: Ets1 [PAZAR, DoRothEA confidence D]; Stat1 [JASPAR, PAZAR, DoRothEA confidence C]; Zzz3 [ReMap, DoRothEA confidence D]

Target: Pih1d2
Identifier: Q8CHR9
Protein name: PIH1 domain-containing protein 2